Organism: Rotaria magnacalcarata. Proteins placed by automatic annotation (unreviewed entries).

Sub-pathway: UDP-alpha-D-glucuronate from UDP-alpha-D-glucose
Step 1 of 1: UDP-glucose 6-dehydrogenase (EC 1.1.1.22). Genes: OVN521_LOCUS14916 (A0A816TG80), OVN521_LOCUS19961 (A0A819TRQ2)
  UDP-alpha-D-glucose + 2 NAD(+) + H2O = UDP-alpha-D-glucuronate + 2 NADH + 3 H(+) [RHEA:23596]

Pathway: UDP-alpha-D-glucuronate biosynthesis (nucleotide-sugar biosynthesis) in Rotaria magnacalcarata.
